# Porphyrin metabolism - Sinorhizobium kummerowiae
KEGG pathway skm00860
Organism: Sinorhizobium kummerowiae (Prokaryotes > Bacteria > Alphaproteobacteria > Sinorhizobium)
Projected from a reference pathway through KEGG orthologs, so not all of it need apply to this organism.
Class: Metabolism > Metabolism of cofactors and vitamins

Porphyrins are a group of chemical compounds with the backbone ring structure consisting of four linked pyrrole units. Metal complexes of porphyrins, as well as those of corrinoids with the one-carbon shorter ring structure, play important biological roles. They include iron-containing heme, magnesium-containing chlorophyll, nickel-containing coenzyme F430 and cobalt-containing cobamide (such as vitamin B12 coenzyme) as shown in this map.

## Cobalamin biosynthesis, aerobic, uroporphyrinogen III => precorrin 2 => cobyrinate a,c-diamide (module M00925, complete in this genome)
1) Uroporphyrinogen III => Precorrin 2. 2 S-Adenosyl-L-methionine + Uroporphyrinogen III <=> 2 S-Adenosyl-L-homocysteine + Precorrin 2 (R03194, EC 2.1.1.107). Catalysed by uroporphyrin-III C-methyltransferase / precorrin-2 dehydrogenase / sirohydrochlorin ferrochelatase: PZL22_000357, cysG (PZL22_001629); uroporphyrin-III C-methyltransferase: cobA (PZL22_002195).
2) Precorrin 2 => Precorrin 3A. S-Adenosyl-L-methionine + Precorrin 2 <=> S-Adenosyl-L-homocysteine + Precorrin 3A + H+ (R03948, EC 2.1.1.130). Catalysed by precorrin-2/cobalt-factor-2 C20-methyltransferase: PZL22_003238.
3) Precorrin 3A => Precorrin 3B. Precorrin 3A + Oxygen + NADH + H+ <=> Precorrin 3B + NAD+ + H2O (R05217, EC 1.14.13.83). Catalysed by precorrin-3B synthase: cobG (PZL22_003240).
4) Precorrin 3B => Precorrin 4. S-Adenosyl-L-methionine + Precorrin 3B <=> S-Adenosyl-L-homocysteine + Precorrin 4 (R05180, EC 2.1.1.131). Catalysed by precorrin-3B C17-methyltransferase / cobalt-factor III methyltransferase: PZL22_003237.
5) Precorrin 4 => Precorrin 5. S-Adenosyl-L-methionine + Precorrin 4 <=> S-Adenosyl-L-homocysteine + Precorrin 5 (R05181, EC 2.1.1.133). Catalysed by precorrin-4/cobalt-precorrin-4 C11-methyltransferase: cobM (PZL22_003234).
6) Precorrin 5 => Precorrin 6X. Precorrin 6X + Acetate + S-Adenosyl-L-homocysteine <=> Precorrin 5 + S-Adenosyl-L-methionine + H2O (R05219, EC 2.1.1.152). Catalysed by precorrin-6A synthase: cobF (PZL22_003241).
7) Precorrin 6X => Precorrin 6Y. Precorrin 6Y + NADP+ <=> Precorrin 6X + NADPH + H+ (R05150, EC 1.3.1.54). Catalysed by precorrin-6A/cobalt-precorrin-6A reductase: PZL22_003236.
8) Precorrin 6Y => Precorrin 8X. 2 S-Adenosyl-L-methionine + Precorrin 6Y <=> 2 S-Adenosyl-L-homocysteine + Precorrin 8X + CO2 (R05149, EC 2.1.1.132). Catalysed by precorrin-6B C5,15-methyltransferase / cobalt-precorrin-6B C5,C15-methyltransferase: PZL22_003235.
9) Precorrin 8X <=> Hydrogenobyrinate (R05177, EC 5.4.99.61). Catalysed by precorrin-8X/cobalt-precorrin-8 methylmutase: PZL22_003239.
10) Hydrogenobyrinate => Hydrogenobyrinate a,c diamide. Hydrogenobyrinate + 2 L-Glutamine + 2 ATP + 2 H2O <=> Hydrogenobyrinate a,c diamide + 2 Orthophosphate + 2 L-Glutamate + 2 ADP (R05224, EC 6.3.5.9). Catalysed by cobyrinic acid a,c-diamide synthase: PZL22_002194.
11) Hydrogenobyrinate a,c diamide => Cob(II)yrinate a,c diamide. Hydrogenobyrinate a,c diamide + Cobalt ion + ATP + H2O <=> Cob(II)yrinate a,c diamide + Orthophosphate + ADP + H+ (R05227, EC 6.6.1.2). Catalysed by cobaltochelatase CobN: cobN (PZL22_002206); cobaltochelatase CobS: cobS (PZL22_002975); cobaltochelatase CobT: cobT (PZL22_002974).

## Cobalamin biosynthesis, anaerobic, uroporphyrinogen III => sirohydrochlorin => cobyrinate a,c-diamide (module M00924, partly present)
1) Uroporphyrinogen III => Precorrin 2. Reaction R03194 (PZL22_000357, cysG, cobA), as in step 1 of module M00925.
2) Precorrin 2 => Sirohydrochlorin. Precorrin 2 + NAD+ <=> Sirohydrochlorin + NADH + H+ (R03947, EC 1.3.1.76). Catalysed by uroporphyrin-III C-methyltransferase / precorrin-2 dehydrogenase / sirohydrochlorin ferrochelatase: PZL22_000357, cysG.
3) Sirohydrochlorin => Cobalt-sirohydrochlorin. Reaction R05807. No gene is listed for this step.
4) Cobalt-sirohydrochlorin => Cobalt-factor III. Cobalt-sirohydrochlorin + S-Adenosyl-L-methionine <=> Cobalt-factor III + S-Adenosyl-L-homocysteine (R05808, EC 2.1.1.151). Catalysed by precorrin-2/cobalt-factor-2 C20-methyltransferase: PZL22_003238.
5) Cobalt-factor III => Cobalt-precorrin 4. S-Adenosyl-L-methionine + Cobalt-factor III + Reduced acceptor <=> S-Adenosyl-L-homocysteine + Cobalt-precorrin 4 + Acceptor (R11580, EC 2.1.1.272). Catalysed by precorrin-3B C17-methyltransferase / cobalt-factor III methyltransferase: PZL22_003237.
6) Cobalt-precorrin 4 => Cobalt-precorrin 5A. Cobalt-precorrin 4 + S-Adenosyl-L-methionine <=> Cobalt-precorrin 5A + S-Adenosyl-L-homocysteine (R05810, EC 2.1.1.271). Catalysed by precorrin-4/cobalt-precorrin-4 C11-methyltransferase: cobM.
7) Cobalt-precorrin 5A => Cobalt-precorrin 5B. Cobalt-precorrin 5A + H2O <=> Cobalt-precorrin 5B + Acetaldehyde (R07772, EC 3.7.1.12). Catalysed by cobalt-precorrin 5A hydrolase: PZL22_002196.
8) Cobalt-precorrin 5B => Cobalt-precorrin 6. Reaction R07773. No gene is listed for this step.
9) Cobalt-precorrin 6 => Cobalt-dihydro-precorrin 6. Cobalt-precorrin 6 + NADH + H+ <=> Cobalt-dihydro-precorrin 6 + NAD+ (R05812, EC 1.3.1.106). Catalysed by precorrin-6A/cobalt-precorrin-6A reductase: PZL22_003236.
10) Cobalt-dihydro-precorrin 6 => Cobalt-precorrin 7. Cobalt-dihydro-precorrin 6 + S-Adenosyl-L-methionine <=> Cobalt-precorrin 7 + S-Adenosyl-L-homocysteine + CO2 (R07774, EC 2.1.1.196). Catalysed by precorrin-6B C5,15-methyltransferase / cobalt-precorrin-6B C5,C15-methyltransferase: PZL22_003235.
11) Cobalt-precorrin 7 => Cobalt-precorrin 8. Cobalt-precorrin 7 + S-Adenosyl-L-methionine <=> Cobalt-precorrin 8 + S-Adenosyl-L-homocysteine (R07775, EC 2.1.1.289). Catalysed by precorrin-6B C5,15-methyltransferase / cobalt-precorrin-6B C5,C15-methyltransferase: PZL22_003235.
12) Cobalt-precorrin 8 <=> Cobyrinate (R05814, EC 5.4.99.60). Catalysed by precorrin-8X/cobalt-precorrin-8 methylmutase: PZL22_003239.
13) Cobyrinate => Cob(II)yrinate a,c diamide. Cobyrinate + 2 L-Glutamine + 2 ATP + 2 H2O <=> Cob(II)yrinate a,c diamide + 2 L-Glutamate + 2 ADP + 2 Orthophosphate (R05815, EC 6.3.5.11). Catalysed by cobyrinic acid a,c-diamide synthase: PZL22_002194.

## Heme biosynthesis, plants and bacteria, glutamate => heme (module M00121, partly present)
1) L-Glutamate => L-Glutamyl-tRNA(Glu). tRNA(Glu) + L-Glutamate + ATP <=> L-Glutamyl-tRNA(Glu) + Diphosphate + AMP (R05578, EC 6.1.1.17). Catalysed by glutamyl-tRNA synthetase: gltX (PZL22_003219).
2) L-Glutamyl-tRNA(Glu) => (S)-4-Amino-5-oxopentanoate. Reaction R04109. No gene is listed for this step.
3) (S)-4-Amino-5-oxopentanoate => 5-Aminolevulinate. 5-Aminolevulinate <=> (S)-4-Amino-5-oxopentanoate (R02272, EC 5.4.3.8). Catalysed by glutamate-1-semialdehyde 2,1-aminomutase: PZL22_006225.
4) 5-Aminolevulinate => Porphobilinogen. 2 5-Aminolevulinate <=> Porphobilinogen + 2 H2O (R00036, EC 4.2.1.24). Catalysed by porphobilinogen synthase: hemB (PZL22_004822).
5) Porphobilinogen => Hydroxymethylbilane. 4 Porphobilinogen + H2O <=> Hydroxymethylbilane + 4 Ammonia (R00084, EC 2.5.1.61). Catalysed by hydroxymethylbilane synthase: hemC (PZL22_003401).
6) Hydroxymethylbilane => Uroporphyrinogen III. Hydroxymethylbilane <=> Uroporphyrinogen III + H2O (R03165, EC 4.2.1.75). Catalysed by uroporphyrinogen-III synthase: PZL22_003402.
7) Uroporphyrinogen III => Coproporphyrinogen III. Uroporphyrinogen III <=> Coproporphyrinogen III + 4 CO2 (R03197, EC 4.1.1.37). Catalysed by uroporphyrinogen decarboxylase: hemE (PZL22_003610).
8) Coproporphyrinogen III => Protoporphyrinogen IX. Coproporphyrinogen III + Oxygen <=> Protoporphyrinogen IX + 2 CO2 + 2 H2O (R03220, EC 1.3.3.3). Catalysed by coproporphyrinogen III oxidase: hemF (PZL22_002082).
9) Protoporphyrinogen IX => Protoporphyrin. Protoporphyrinogen IX + 3 Acceptor <=> Protoporphyrin + 3 Reduced acceptor (R12605, EC 1.3.99.-). Catalysed by protoporphyrinogen IX oxidase: hemJ (PZL22_003609).
10) Protoporphyrin => Heme. Protoporphyrin + Fe2+ <=> Heme + 2 H+ (R00310, EC 4.98.1.1). Catalysed by protoporphyrin/coproporphyrin ferrochelatase: hemH (PZL22_003107).

## Cobalamin biosynthesis, cobyrinate a,c-diamide => cobalamin (module M00122, partly present)
1) Cob(II)yrinate a,c diamide => Adenosyl cobyrinate a,c diamide. 2 ATP + 2 Cob(II)yrinate a,c diamide + [Reduced NADPH---hemoprotein reductase] <=> 2 Triphosphate + 2 Adenosyl cobyrinate a,c diamide + [Oxidized NADPH---hemoprotein reductase] (R12184, EC 2.5.1.17). Catalysed by cob(I)alamin adenosyltransferase: PZL22_002943; cob(I)alamin adenosyltransferase: cobO (PZL22_002205).
2) Adenosyl cobyrinate a,c diamide => Adenosyl cobyrinate hexaamide. Adenosyl cobyrinate a,c diamide + 4 L-Glutamine + 4 ATP + 4 H2O <=> Adenosyl cobyrinate hexaamide + 4 L-Glutamate + 4 Orthophosphate + 4 ADP (R05225, EC 6.3.5.10). Catalysed by adenosylcobyric acid synthase: PZL22_002212.
3) Adenosyl cobyrinate hexaamide => Adenosyl cobinamide. ATP + Adenosyl cobyrinate hexaamide + (R)-1-Aminopropan-2-ol <=> ADP + Orthophosphate + Adenosyl cobinamide (R07302, EC 6.3.1.10). Catalysed by cobalamin biosynthesis protein CobC: cobD (PZL22_002193); adenosylcobinamide-phosphate synthase: cbiB (PZL22_002192).
4) Adenosyl cobinamide => Adenosyl cobinamide phosphate. Adenosyl cobinamide + ATP <=> Adenosyl cobinamide phosphate + ADP (R05221, EC 2.7.1.156). Catalysed by adenosylcobinamide kinase / adenosylcobinamide-phosphate guanylyltransferase: cobU (PZL22_002208). Alternatively: Adenosyl cobinamide + GTP <=> Adenosyl cobinamide phosphate + GDP (R06558, EC 2.7.1.156). Catalysed by adenosylcobinamide kinase / adenosylcobinamide-phosphate guanylyltransferase: cobU.
Alternative to steps 3-4: Adenosyl cobyrinate hexaamide => Adenosyl cobinamide phosphate. Adenosyl cobyrinate hexaamide + D-1-Aminopropan-2-ol O-phosphate + ATP <=> Adenosyl cobinamide phosphate + ADP + Orthophosphate (R06529, EC 6.3.1.10). Catalysed by cobalamin biosynthesis protein CobC: cobD; adenosylcobinamide-phosphate synthase: cbiB.
5) Adenosyl cobinamide phosphate => Adenosine-GDP-cobinamide. Adenosyl cobinamide phosphate + GTP <=> Adenosine-GDP-cobinamide + Diphosphate (R05222, EC 2.7.7.62). Catalysed by adenosylcobinamide kinase / adenosylcobinamide-phosphate guanylyltransferase: cobU.
6) New starting compound: Dimethylbenzimidazole => N1-(5-Phospho-alpha-D-ribosyl)-5,6-dimethylbenzimidazole. Nicotinate D-ribonucleotide + Dimethylbenzimidazole <=> Nicotinate + N1-(5-Phospho-alpha-D-ribosyl)-5,6-dimethylbenzimidazole + H+ (R04148, EC 2.4.2.21). Catalysed by nicotinate-nucleotide--dimethylbenzimidazole phosphoribosyltransferase: cobT (PZL22_002138).
7) N1-(5-Phospho-alpha-D-ribosyl)-5,6-dimethylbenzimidazole => alpha-Ribazole. Reaction R04594. No gene is listed for this step.
8) Adenosine-GDP-cobinamide + alpha-Ribazole => Cobamide coenzyme. Cobamide coenzyme + GMP <=> Adenosine-GDP-cobinamide + alpha-Ribazole (R05223, EC 2.7.8.26). Catalysed by adenosylcobinamide-GDP ribazoletransferase: PZL22_002139.

## Further reactions
Coproporphyrin III => Fe-coproporphyrin III. Fe-coproporphyrin III + 2 H+ <=> Coproporphyrin III + Fe2+ (R11329, EC 4.99.1.9). Catalysed by protoporphyrin/coproporphyrin ferrochelatase: hemH.
Glycine => 5-Aminolevulinate. Succinyl-CoA + Glycine <=> 5-Aminolevulinate + CoA + CO2 (R00830, EC 2.3.1.37). Catalysed by 5-aminolevulinate synthase: hemA (PZL22_003312).
Sirohydrochlorin => Siroheme. Siroheme + 2 H+ <=> Fe2+ + Sirohydrochlorin (R02864, EC 4.99.1.4). Catalysed by uroporphyrin-III C-methyltransferase / precorrin-2 dehydrogenase / sirohydrochlorin ferrochelatase: PZL22_000357, cysG.
Cob(II)yrinate a,c diamide => Cob(I)yrinate a,c diamide. 2 Cob(II)yrinate a,c diamide + Reduced FMN <=> 2 Cob(I)yrinate a,c diamide + FMN + 2 H+ (R05218, EC 1.16.8.-). Catalysed by cob(II)yrinic acid a,c-diamide reductase: PZL22_002006.
Cob(I)yrinate a,c diamide => Adenosyl cobyrinate a,c diamide. Cob(I)yrinate a,c diamide + ATP <=> Adenosyl cobyrinate a,c diamide + Triphosphate (R05220, EC 2.5.1.17). Catalysed by cob(I)alamin adenosyltransferase: PZL22_002943; cob(I)alamin adenosyltransferase: cobO.
Uroporphyrinogen I => Coproporphyrinogen I. Uroporphyrinogen I <=> Coproporphyrinogen I + 4 CO2 (R04972, EC 4.1.1.37). Catalysed by uroporphyrinogen decarboxylase: hemE.
Fe2+ => Fe3+. Oxygen + 4 Fe2+ + 4 H+ <=> 4 Fe3+ + 2 H2O (R00078, EC 1.16.3.1). Catalysed by bacterioferritin: bfr (PZL22_003437).
Heme => Heme O. Heme + H2O + trans,trans-Farnesyl diphosphate <=> Heme O + Diphosphate (R07411, EC 2.5.1.141). Catalysed by heme o synthase: PZL22_004517.
Heme O => Heme A. Heme O + H2O + 2 Acceptor <=> Heme A + 2 Reduced acceptor (R07412, EC 1.17.99.9). Catalysed by heme a synthase: PZL22_004859.
Heme => Biliverdin-IX-delta + Fe2+. Heme + 3 Reduced acceptor + 3 Oxygen <=> Biliverdin-IX-delta + CO + Fe2+ + 3 Acceptor + 3 H2O (R11816, EC 1.14.99.58). Catalysed by heme oxygenase (biliverdin-IX-beta and delta-forming): PZL22_002733.
Heme => Biliverdin-IX-beta + Fe2+. Heme + 3 Reduced acceptor + 3 Oxygen <=> Biliverdin-IX-beta + CO + Fe2+ + 3 Acceptor + 3 H2O (R11817, EC 1.14.99.58). Catalysed by heme oxygenase (biliverdin-IX-beta and delta-forming): PZL22_002733.
Cob(I)alamin => Cobamide coenzyme. ATP + Cob(I)alamin <=> Triphosphate + Cobamide coenzyme (R01492, EC 2.5.1.17). Catalysed by cob(I)alamin adenosyltransferase: PZL22_002943; cob(I)alamin adenosyltransferase: cobO.
Cobinamide => Adenosyl cobinamide. ATP + Cobinamide <=> Triphosphate + Adenosyl cobinamide (R07268, EC 2.5.1.17). Catalysed by cob(I)alamin adenosyltransferase: PZL22_002943; cob(I)alamin adenosyltransferase: cobO.

## Modules complete in this genome
Cobalamin biosynthesis, aerobic, uroporphyrinogen III => precorrin 2 => cobyrinate a,c-diamide (M00925)
